Tartrate degradation in Rhodoplanes roseus

Class: Carbohydrate acid metabolism. Proteins placed by automatic annotation (unreviewed entries).

Sub-pathway: 2-hydroxy-3-oxosuccinate from L-tartrate
Step 1 of 1: tartrate dehydrogenase (EC 1.1.1.93); tartrate decarboxylase (EC 4.1.1.73); D-malate dehydrogenase (decarboxylating) (EC 1.1.1.83). Genes: CH341_28645 (A0A327KIR8)
  (2R,3R)-tartrate + NAD(+) = 2-hydroxy-3-oxosuccinate + NADH + H(+) [RHEA:15209]
  (2R,3R)-tartrate + H(+) = (R)-glycerate + CO2 [RHEA:13317]
  (2R,3S)-tartrate + NAD(+) = 2-hydroxy-3-oxosuccinate + NADH + H(+) [RHEA:16457]
  (R)-malate + NAD(+) = pyruvate + CO2 + NADH [RHEA:18365]
  tartrate + NAD(+) = 2-hydroxy-3-oxosuccinate + NADH + H(+) [RHEA:18853]
Step 1 of 1: tartrate dehydrogenase (EC 1.1.1.93); D-malate dehydrogenase (decarboxylating) (EC 1.1.1.83); tartrate decarboxylase (EC 4.1.1.73). Genes: CH341_04815 (A0A327L2S4)
  (2R,3R)-tartrate + NAD(+) = 2-hydroxy-3-oxosuccinate + NADH + H(+) [RHEA:15209]
  (R)-malate + NAD(+) = pyruvate + CO2 + NADH [RHEA:18365]
  tartrate + NAD(+) = 2-hydroxy-3-oxosuccinate + NADH + H(+) [RHEA:18853]
  (2R,3R)-tartrate + H(+) = (R)-glycerate + CO2 [RHEA:13317]
  (2R,3S)-tartrate + NAD(+) = 2-hydroxy-3-oxosuccinate + NADH + H(+) [RHEA:16457]
